Organism: Sorghum bicolor
Source: MapMan bin assignment (PLAZA 5.0)

Genes assigned to this bin (2):
- LOC8054823 (mediator of RNA polymerase II transcription subunit 15a)
- LOC8080278 (uncharacterized LOC8080278)

MapMan bin: RNA biosynthesis > RNA polymerase II-dependent transcription > transcription co-activation > MEDIATOR complex > tail module > component MED15
Identifier: 15.3.4.4.3.5
Parent bin: RNA biosynthesis > RNA polymerase II-dependent transcription > transcription co-activation > MEDIATOR complex > tail module
